EMBL GEMs Beggiatoa alba B18LD, a genome-scale metabolic model of Beggiatoa alba B18LD: subsystems with one or two reactions
The model file names no subsystems; reactions are grouped by the subsystem or pathway that their identifiers have in BiGG, VMH, KEGG or MetaCyc, so a group may be only a fragment of its pathway.

1. 3  nucleotidase  3  AMP, EC 3.1.3.6
   H2O + 3'-AMP => Adenosine + Phosphate  (cytosol)
   Genes: WP_002691932.1
2. Deoxycytidine kinase, EC 2.7.1.145, 2.7.1.213, 2.7.1.74
   ATP + Deoxycytidine => ADP + DCMP + H+  (cytosol)
Subsystem: Nucleotides and nucleic acids

1. 3-oxoadipyl-CoA thiolase, EC 2.3.1.174
   Coenzyme A + 3-Oxoadipyl-CoA => Acetyl-CoA + Succinyl-CoA  (cytosol)
   Genes: WP_002690448.1 or WP_002691332.1
Subsystem: Benzoate degradation

1. 4-Aminobutyraldehyde:NAD+ oxidoreductase, EC 1.2.1.3
   4-Aminobutanal + H2O + Nicotinamide adenine dinucleotide phosphate => 4-Aminobutanoate + 2 H+ + Nicotinamide adenine dinucleotide phosphate - reduced  (cytosol)
   Genes: WP_002684624.1
Subsystem: Urea cycle and metabolism of amino groups

1. Phosphoacetylglucosamine mutase, EC 5.4.2.3
   N-Acetyl-D-glucosamine 6-phosphate <=> N-Acetyl-D-glucosamine 1-phosphate  (cytosol)
Subsystem: Aminosugars metabolism

1. Acetyl-CoA synthase (propionate), EC 6.2.1.17
   ATP + Coenzyme A + Propionate (n-C3:0) => AMP + Propanoyl-CoA + Diphosphate  (cytosol)
   Genes: WP_002685639.1
2. (S)-Methylmalonate semialdehyde:NAD+ oxidoreductase (CoA-propanoylating), EC 1.2.1.27
   Coenzyme A + Nicotinamide adenine dinucleotide + (S)-Methylmalonate semialdehyde => CO2 + Nicotinamide adenine dinucleotide - reduced + Propanoyl-CoA  (cytosol)
   Genes: WP_002684063.1
Subsystem: Propanoate metabolism

1. Adenosine kinase
   Adenosine + GTP => AMP + GDP + H+  (cytosol)
   Genes: WP_002692309.1
2. Adenosine kinase
   Adenosine + DGTP => AMP + DGDP + H+  (cytosol)
   Genes: WP_002692309.1
Subsystem: Purine synthesis

1. Phosphoribosylaminoimidazole carboxylase, EC 4.1.1.21
   5-amino-1-(5-phospho-D-ribosyl)imidazole + CO2 <=> 5-amino-1-(5-phospho-D-ribosyl)imidazole-4-carboxylate + H+  (cytosol)
   Genes: WP_002683566.1 and WP_002683567.1
Subsystem: IMP Biosynthesis

1. Pyruvate dehydrogenase (dihydrolipoamide dehydrogenase) reversible, EC 1.8.1.4
   Nicotinamide adenine dinucleotide + Dihydrolipoamide => H+ + Nicotinamide adenine dinucleotide - reduced + Lipoamide  (cytosol)
   Genes: WP_002690558.1 or WP_002691659.1
2. Oxoglutarate dehydrogenase (lipoamide), EC 1.2.4.2
   2-Oxoglutarate + H+ + Lipoamide <=> CO2 + S Succinyldihydrolipoamide  (cytosol)
   Genes: WP_002691655.1
Subsystem: TCA cycle

1. L-alanine dehydrogenase, EC 1.4.1.1
   L-Alanine + H2O + Nicotinamide adenine dinucleotide => H+ + Nicotinamide adenine dinucleotide - reduced + Ammonium + Pyruvate  (cytosol)
   Genes: WP_002691011.1
2. Ornithine transacetylase, EC 2.3.1.35
   N2-Acetyl-L-ornithine + L-Glutamate <=> N-Acetyl-L-glutamate + Ornithine  (cytosol)
   Genes: WP_002691185.1
Subsystem: Amino Acid Metabolism

1. D-alanine transaminase, EC 2.6.1.21
   2-Oxoglutarate + D-Alanine <=> D-Glutamate + Pyruvate  (cytosol)
   Genes: WP_002682795.1
Subsystem: Stickland Reaction

1. Benzoylsuccinyl-CoA thiolase
   Coenzyme A + 4 H+ + O-Succinylbenzoyl-CoA <=> Succinyl-CoA + Benzoyl-CoA  (cytosol)
2. Succinyl:benzoate CoA transferase
   4 H+ + Succinyl-CoA + Benzoate <=> Succinate + Benzoyl-CoA  (cytosol)
Subsystem: Aromatic Compound degradation

1. Deoxyadenosine kinase, EC 2.7.1.76
   ATP + Deoxyadenosine => ADP + DAMP + H+  (cytosol)
Subsystem: Purine metabolism

1. DCTP deaminase, EC 3.5.4.13
   CTP + H+ + H2O => Ammonium + UTP  (cytosol)
   Genes: WP_040295476.1
2. Nucleoside-triphosphatase (UTP), EC 3.6.1.5
   H2O + UTP => H+ + Phosphate + UDP  (cytosol)
   Genes: WP_002692433.1
Subsystem: Pyrimidine metabolism

1. Dihydroneopterin aldolase
   Dihydroneopterin => Glycolaldehyde + 2 Amino 4 hydroxy 6 hydroxymethyl 7 8 dihydropteridine  (cytosol)
   Genes: WP_002683556.1
2. Dihydropteroate synthase
   4-Aminobenzoate + 2 Amino 4 hydroxy 6 hydroxymethyl 7 8 dihydropteridine => Dihydropteroate + H2O  (cytosol)
   Genes: WP_002691731.1
Subsystem: Folate biosynthesis

1. GTP cyclohydrolase II
   GTP + 3 H2O => Formate + 2 H+ + Diphosphate + 2 5 Diamino 6 hydroxy 4 5 phosphoribosylamino pyrimidine  (cytosol)
   Genes: WP_002684644.1
2. Diaminohydroxyphosphoribosylaminopyrimidine deaminase
   H+ + H2O + 2 5 Diamino 6 hydroxy 4 5 phosphoribosylamino pyrimidine => 5-Amino-6-(5'-phosphoribosylamino)uracil + Ammonium  (cytosol)
   Genes: WP_002691081.1
Subsystem: Riboflavin metabolism

1. 3-hydroxyacyl-CoA dehydratase (3-hydroxyisobutyryl-CoA) (mitochondria), EC 4.2.1.17
   H2O + 2-Methylprop-2-enoyl-CoA => (S)-3-Hydroxyisobutyryl-CoA  (cytosol)
Subsystem: Valine, leucine and isoleucine degradation

1. Fatty acid  CoA ligase  hexadecanoate, EC 6.2.1.3
   ATP + Coenzyme A + Hexadecanoate (n-C16:0) => AMP + Palmitoyl-CoA (n-C16:0CoA) + Diphosphate  (cytosol)
   Genes: WP_002682875.1 or WP_002684096.1 or WP_081484213.1
Subsystem: Fatty acid activation

1. D Fructose 1 phosphate D glyceraldehyde 3 phosphate lyase, EC 4.1.2.13
   D-Fructose 1-phosphate <=> Dihydroxyacetone phosphate + D-Glyceraldehyde  (cytosol)
2. Mannose 1 phosphate guanylyltransferase, EC 2.7.7.13
   GTP + H+ + D-Mannose 1-phosphate => GDP-D-mannose + Diphosphate  (cytosol)
   Genes: WP_002682478.1 or WP_040295582.1
Subsystem: Fructose and mannose metabolism

1. Formate dehydrogenase, EC 1.2.1.2
   Formate + Nicotinamide adenine dinucleotide => CO2 + Nicotinamide adenine dinucleotide - reduced  (cytosol)
   Genes: WP_002691888.1 and WP_002691890.1 and WP_002691892.1 and WP_002691894.1
Subsystem: Methane metabolism

1. Ferredoxin---NADP+ reductase, EC 1.18.1.2
   H+ + Nicotinamide adenine dinucleotide phosphate + 2 Reduced ferredoxin <=> Nicotinamide adenine dinucleotide phosphate - reduced + 2 Oxidized ferredoxin  (cytosol)
Subsystem: Photosynthesis

1. GGLUCT2
   5 L Glutamyl L alanine => L-Alanine + 5-Oxoproline  (cytosol)
Subsystem: Membrane Metabolism

1. 4-aminobutyrate/glutamate antiport
   4-Aminobutanoate [cytosol] + L-Glutamate [extracellular space] <=> L-Glutamate [cytosol] + 4-Aminobutanoate [extracellular space]
2. 3-phenylpropionate transport via proton symport, reversible
   H+ [extracellular space] + Phenylpropanoate [extracellular space] <=> H+ [cytosol] + Phenylpropanoate [cytosol]
   Genes: WP_002685960.1
Subsystem: Putative Transporters

1. Glycolate oxidase, EC 1.1.3.15
   Glycolate + O2 => Glyoxylate + Hydrogen peroxide  (cytosol)
   Genes: WP_002691519.1 or (WP_002683093.1 and WP_002683095.1 and WP_002684371.1)
2. Glyoxylate oxidase
   Glyoxylate + H2O + Nicotinamide adenine dinucleotide => 2 H+ + Nicotinamide adenine dinucleotide - reduced + Oxalate  (cytosol)
   Genes: WP_002684624.1
Subsystem: Glyoxylate and dicarboxylate metabolism

1. D-Glyceraldehyde dehydrogenase, EC 1.2.1.3
   D-Glyceraldehyde + H2O + Nicotinamide adenine dinucleotide => (R)-Glycerate + 2 H+ + Nicotinamide adenine dinucleotide - reduced  (cytosol)
   Genes: WP_002684624.1
Subsystem: Glycerolipid metabolism

1. Glyoxalase I; Ni-dependent, EC 4.4.1.5
   (R)-S-Lactoylglutathione <=> Reduced glutathione + Methylglyoxal  (cytosol)
   Genes: WP_002692360.1
2. Phosphoribulokinase, EC 2.7.1.19
   ATP + D-Ribulose 5-phosphate => ADP + H+ + D-Ribulose 1,5-bisphosphate  (cytosol)
   Genes: WP_002682674.1
Subsystem: Calvin cycle/Pentose phosphate pathway

1. Glutathione peridoxase, EC 1.11.1.9
   2 Reduced glutathione + Hydrogen peroxide => Oxidized glutathione + 2 H2O  (cytosol)
   Genes: WP_002682730.1 or WP_002685092.1
2. 5-Oxoproline amidohydrolase (ATP-hydrolysing) (ir), EC 3.5.2.9
   ATP + 2 H2O + 5-Oxoproline => ADP + L-Glutamate + H+ + Phosphate  (cytosol)
   Genes: WP_002682913.1
Subsystem: Glutathione metabolism

1. G glutamyltransferase, EC 2.3.2.2
   L-Alanine + Reduced glutathione => Cys-Gly + 5 L Glutamyl L alanine  (cytosol)
Subsystem: Other Amino Acid Metabolism

1. HCO3 equilibration reaction, EC 4.2.1.1
   CO2 + H2O <=> H+ + Bicarbonate  (cytosol)
   Genes: WP_002682603.1 (can also be spontaneous)
Subsystem: Butanoate metabolism

1. 2-hydroxyhepta-2,4-diene-1,7-dioate isomerase
   2-Hydroxyhepta-2-4-dienedioate <=> 2-Oxohept-3-ene-1,7-dioate  (cytosol)
   Genes: WP_002684758.1
Subsystem: Tyrosine metabolism

1. Histidinol phosphate transaminase, EC 2.6.1.9
   L-Glutamate + 3-(Imidazol-4-yl)-2-oxopropyl phosphate => 2-Oxoglutarate + H+ + L-Histidinol phosphate  (cytosol)
   Genes: WP_002685186.1
Subsystem: Amino acids and related molecules

1. Alpha glucosidase, EC 3.2.1.20
   H2O + Maltose => 2 D-Glucose  (cytosol)
   Genes: WP_002691386.1
Subsystem: Starch and sucrose metabolism

1. 5-Methylcytosine aminohydrolase, EC 3.5.4.1
   H+ + H2O + 5-Methylcytosine <=> Ammonium + Thymine  (cytosol)
   Genes: WP_002684253.1
Subsystem: Nucleotide Metabolism

1. 2C-methyl-D-erythritol 2,4 cyclodiphosphate dehydratase
   2-C-methyl-D-erythritol 2,4-cyclodiphosphate + H+ => 1-hydroxy-2-methyl-2-(E)-butenyl 4-diphosphate + H2O  (cytosol)
   Genes: WP_002692181.1
Subsystem: Polyprenyl Metabolism

1. Methylmalonate-semialdehyde dehydrogenase (propanol), EC 1.2.1.87
   Coenzyme A + Nicotinamide adenine dinucleotide + Propanal <=> H+ + Nicotinamide adenine dinucleotide - reduced + Propanoyl-CoA  (cytosol)
   Genes: WP_002684063.1
Subsystem: 1 2 Propanediol Catabolism

1. Methylmalonate-semialdehyde dehydrogenase (malonic semialdehyde), EC 1.2.1.27
   Coenzyme A + Malonate semialdehyde + Nicotinamide adenine dinucleotide => Acetyl-CoA + CO2 + Nicotinamide adenine dinucleotide - reduced  (cytosol)
   Genes: WP_002684063.1
Subsystem: Inositol Metabolism

1. NAPRTase, EC 2.4.2.11
   H+ + Nicotinate + 5-Phospho-alpha-D-ribose 1-diphosphate => Nicotinate D-ribonucleotide + Diphosphate  (cytosol)
   Genes: WP_002683265.1
Subsystem: Nicotinate and nicotinamide metabolism

1. Nitrite transport, extracellular
   Nitrite [cytosol] => Nitrite [extracellular space]
   Genes: WP_002683563.1
Subsystem: Channel-type facilitator

1. Ammomnium proton dissociation
   H+ + Ammonia <=> Ammonium  (cytosol)
   Genes: none (spontaneous)
Subsystem: Other

1. Nucleoside-triphosphatase (ATP), EC 3.6.4.9
   ATP + H2O => ADP + H+ + Phosphate  (cytosol)
   Genes: WP_002682906.1 or WP_002689917.1
2. ATP maintenance requirement, EC 3.6.1.15, 3.6.1.3, 3.6.1.5
   ATP + H2O => ADP + H+ + Phosphate  (cytosol)
   Genes: none (spontaneous)
Subsystem: Biomass and maintenance functions

1. NTRARz
   Nitrate + Reduced thioredoxin => H2O + Nitrite + Oxidized thioredoxin  (cytosol)
   Genes: WP_002685360.1
Subsystem: Nitrite metabolism

1. Phenylacetic acid transport via outer membrane porin
   Phenylacetic acid [extracellular space] <=> Phenylacetic acid [periplasm]
Subsystem: Aromatic Acid Breakdown

1. Pyruvate dehydrogenase (lipoamide), EC 1.2.4.1
   H+ + Pyruvate + Lipoamide => CO2 + S-Acetyldihydrolipoamide  (cytosol)
   Genes: WP_002684246.1
2. Pyruvate dehydrogenase (dihydrolipoamide) reversible, EC 2.3.1.12
   Coenzyme A + S-Acetyldihydrolipoamide <=> Acetyl-CoA + Dihydrolipoamide  (cytosol)
   Genes: WP_002684245.1
Subsystem: Gluconeogenesis

1. Pyruvate,phosphate dikinase., EC 2.7.9.1
   ATP + Phosphate + Pyruvate => AMP + H+ + Phosphoenolpyruvate + Diphosphate  (cytosol)
   Genes: WP_002685397.1
2. Ribulose-bisphosphate carboxylase, EC 4.1.1.39
   CO2 + H2O + D-Ribulose 1,5-bisphosphate => 2 3-Phospho-D-glycerate + 2 H+  (cytosol)
   Genes: WP_002683152.1 and WP_040295115.1
Subsystem: Central Metabolism

1. Polyphosphate kinase
   ATP + Diphosphate => ADP + Inorganic triphosphate  (cytosol)
   Genes: WP_002686136.1 or WP_040295033.1
2. Polyphosphate kinase
   ATP + Phosphate => ADP + Diphosphate  (cytosol)
   Genes: WP_002686136.1
Subsystem: Respiration

1. Pyridoxine oxidase, EC 1.4.3.5
   O2 + Pyridoxine => Hydrogen peroxide + Pyridoxal  (cytosol)
   Genes: WP_002682635.1 or WP_002683778.1
Subsystem: Vitamin B6 metabolism

1. Pyridoxal oxidase, EC 1.4.3.5
   2 Hydrogen peroxide + Pyridoxamine => 2 H2O + Ammonium + 0.5 O2 + Pyridoxal  (cytosol)
   Genes: WP_002683778.1
Subsystem: Pyridoxine Metabolism

1. Ribulose-bisphosphate carboxylase, EC 4.1.1.39
   O2 + D-Ribulose 1,5-bisphosphate => 2-Phosphoglycolate + 3-Phospho-D-glycerate + 2 H+  (cytosol)
   Genes: WP_002683152.1 and WP_040295115.1
Subsystem: Carbon fixation

1. Sulfate adenylyltransferase, EC 2.7.7.4
   ATP + H+ + Sulfate => Adenosine 5'-phosphosulfate + Diphosphate  (cytosol)
   Genes: WP_002684342.1 and WP_002684343.1
Subsystem: Nucleotides

1. SER AL, EC 4.3.1.19
   L-Serine => H+ + Pyruvate + Ammonia  (cytosol)
   Genes: WP_002684776.1
Subsystem: Glycine, serine and threonine metabolism

1. Sucrose phosphate synthase, EC 2.4.1.14
   D-Fructose 6-phosphate + UDPglucose => H+ + Sucrose 6-phosphate + UDP  (cytosol)
   Genes: WP_002690424.1
Subsystem: Glycogen and sucrose metabolism

1. Succinyl-coA reductase (NADPH), EC 1.2.1.76
   H+ + Nicotinamide adenine dinucleotide phosphate - reduced + Succinyl-CoA <=> Coenzyme A + Nicotinamide adenine dinucleotide phosphate + Succinic semialdehyde  (cytosol)
   Genes: WP_002692099.1
Subsystem: Oxidoreduction of electron transfer metabolites

1. Succinate transport via ABC system
   ATP [cytosol] + H2O [cytosol] + Succinate [extracellular space] => ADP [cytosol] + H+ [cytosol] + Phosphate [cytosol] + Succinate [cytosol]
   Genes: WP_002691367.1
Subsystem: SUCC transport

1. Sulfite reductase  NADPH2, EC 1.8.1.2
   4 H+ + 3 Nicotinamide adenine dinucleotide phosphate - reduced + Sulfite => 3 H2O + Hydrogen sulfide + 3 Nicotinamide adenine dinucleotide phosphate  (cytosol)
   Genes: WP_002684959.1 or WP_002684961.1
Subsystem: Phosphate and sulfur

1. Hydrogen peroxide reductase (thioredoxin), EC 1.11.1.16
   Hydrogen peroxide + Reduced thioredoxin => 2 H2O + Oxidized thioredoxin  (cytosol)
   Genes: (WP_002683267.1 and WP_002690725.1) or (WP_002683267.1 and WP_002691813.1)
Subsystem: Cofactor and Prosthetic Group Metabolism

1. Thiaminase, EC 3.5.99.2
   H2O + Thiamin => 4-Amino-5-hydroxymethyl-2-methylpyrimidine + 4-Methyl-5-(2-hydroxyethyl)-thiazole + H+  (cytosol)
Subsystem: Thiamine metabolism

1. Tryptophan transaminase, EC 2.6.1.27
   2-Oxoglutarate + L-Tryptophan <=> L-Glutamate + Indolepyruvate  (cytosol)
   Genes: WP_002682812.1 or WP_002684660.1 or WP_002690392.1
Subsystem: Tryptophan metabolism

1. UDP-N-acetyl-D-glucosamine 2-epimerase (Hydrolysis), EC 5.1.3.7
   H2O + UDP-N-acetyl-D-glucosamine => N-Acetyl-D-mannosamine + H+ + UDP  (cytosol)
   Genes: WP_081484209.1
Subsystem: Aminosugar metabolism

1. Urease, EC 3.5.1.5
   2 H+ + H2O + Urea => CO2 + 2 Ammonium  (cytosol)
   Genes: (WP_002690784.1 and WP_002691090.1 and WP_002691092.1) or (WP_002684061.1 and WP_002685711.1 and WP_002685833.1 and WP_002690784.1 and WP_002691090.1 and WP_002691092.1 and WP_002691950.1)
Subsystem: UREA CYCLE

1. Urea transport via ABC system (periplasm)
   ATP [cytosol] + H2O [cytosol] + Urea [periplasm] => ADP [cytosol] + H+ [cytosol] + Phosphate [cytosol] + Urea [cytosol]
   Genes: WP_002682742.1 and WP_002682745.1 and WP_002682746.1 and WP_002683830.1 and WP_002691276.1
Subsystem: Transport, ABC system